Pyridoxal 5'-phosphate biosynthesis

Organism: Solanum lycopersicum
Source: Plant Reactome R-SLY-1119594; GO: pyridoxal 5'-phosphate biosynthetic process (GO:0042823)

Inferred computationally, by protein orthology, from the curated rice pathway; names of forms and residue numbers follow that pathway's proteins.

Part of: Cofactor biosyntheses

Steps (the source gives no order):

Reaction 1: 1-deoxy-D-xylulose-5-phosphate synthase
D-glyceraldehyde-3-phosphate + PYR → 1-deoxy-D-xylulose 5-phosphate + CO2
Compartment: cytosol
Catalysed by: 1-deoxy-D-xylulose-5-phosphate synthase, 1-deoxy-D-xylulose-5-phosphate synthase activity (EC 2.2.1.7)
Where:
  D-glyceraldehyde-3-phosphate = glyceraldehyde 3-phosphate
  PYR = pyruvate
  1-deoxy-D-xylulose-5-phosphate synthase = any of DXS, LOC101260957
Leads on, in another pathway, to: 2-C-methyl-D-erythritol-4-phosphate+NADP+->1-deoxy-D-xylulose 5-phosphate+NADPH (in Methylerythritol phosphate pathway)

Reaction 2: pyridoxal 5'-phosphate synthase
PDXP + O2 → H2O2 + PXLP
Compartment: cytosol
Catalysed by: pyridoxal 5'-phosphate synthase, pyridoxamine phosphate oxidase activity (EC 1.4.3.5)
Where:
  PDXP = pyridoxine 5'-phosphate
  PXLP = pyridoxal 5'-phosphate(2-)
  pyridoxal 5'-phosphate synthase = any of LOC101268193, Homologues of pyridoxamine 5'-phosphate oxidase family protein (LOC_OS10G23120.1)
  Homologues of pyridoxamine 5'-phosphate oxidase family protein (LOC_OS10G23120.1) = any of LOC101258934, LOC101259228

Genes (5): DXS, LOC101258934, LOC101259228, LOC101260957, LOC101268193